Complex: Predicted complex CNTRL-GOLGA1
Organism: Homo sapiens
Complex Portal accession: CPX-13330

Components:
CNTRL (Centriolin, UniProt Q7Z7A1)
GOLGA1 (Golgin subfamily A member 1, UniProt Q92805)

hu.MAP: huMAP3_15028.1
Evidence: machine learning method evidence used in automatic assertion (ECO:0008004)